Aminobenzoate degradation - Kroppenstedtia pulmonis
KEGG pathway kpul00627
Organism: Kroppenstedtia pulmonis (Prokaryotes > Bacteria > Bacilli > Kroppenstedtia)
Genes are placed on KEGG's reference pathway by orthology. The organism may not use every step.
Only part of this genome's gene assignments is listed here.
Class: Metabolism > Xenobiotics biodegradation and metabolism

Reactions
  Benzamide => Benzoate. Benzamide + H2O <=> Benzoate + Ammonia (R05590, EC 3.5.1.4). Catalysed by amidase: GXN76_05040.
